A KEGG organism pathway
Organism: Microbacterium paludicola (Prokaryotes > Bacteria > Actinomycetota > Microbacterium)
Projected from a reference pathway through KEGG orthologs, so not all of it need apply to this organism.

Genes
* BO218_13880: hypothetical protein [K03208]
* BO218_13850: putative colanic acid biosynthesis acetyltransferase [K03818; EC 2.3.1.-]
* BO218_15650: undecaprenyl-phosphate alpha-N-acetylglucosaminyl 1-phosphate transferase [K02851; EC 2.7.8.33, 2.7.8.35]
* BO218_13255: glycosyl transferase [K11936; EC 2.4.1.-]
* BO218_15630: serine O-acetyltransferase [K00640; EC 2.3.1.30]
* BO218_04220: glycosyl transferase family 2 [K16557; EC 2.4.-.-]

The pathway described above: Exopolysaccharide biosynthesis - Microbacterium paludicola
KEGG pathway mpal00543
Class: Metabolism > Glycan biosynthesis and metabolism
